Organism: Drosophila persimilis. Proteins placed by automatic annotation (unreviewed entries).

Sub-pathway: protoheme from protoporphyrin-IX
Step 1 of 1: protoporphyrin ferrochelatase (EC 4.98.1.1). Genes: Dper\GL23499 (Dper_GL23499, B4G340)
  heme b + 2 H(+) = protoporphyrin IX + Fe(2+) [RHEA:22584]

Pathway: protoheme biosynthesis (porphyrin-containing compound metabolism) in Drosophila persimilis.
